Vitamins and Cofactor Biosynthesis in Steroidobacter denitrificans DSM 18526
Subsystem of EMBL GEMs Steroidobacter denitrificans DSM 18526, a genome-scale metabolic model of Steroidobacter denitrificans DSM 18526. It holds 3 reactions and 3 genes.
The model file names no subsystems; reactions are grouped by the subsystem or pathway that their identifiers have in BiGG, VMH, KEGG or MetaCyc, so a group may be only a fragment of its pathway.

- CoA + H2O => 2 H+ + Pantetheine 4'-phosphate + Adenosine 3',5'-bisphosphate in the cytosol. Acyl Carrier Protein Synthase (EC 3.6.1.-), encoded by WP_066920256.1.
- 2-C-methyl-D-erythritol 2,4-cyclodiphosphate + H+ + Ferredoxin (reduced form 4:2) => 1-hydroxy-2-methyl-2-(E)-butenyl 4-diphosphate + H2O + Ferredoxin (oxidized form 4:2) in the cytosol. 2C-methyl-D-erythritol 2,4 cyclodiphosphate dehydratase, encoded by WP_066919599.1.
- D-4'-Phosphopantothenate + CTP + L-Cysteine => N-((R)-4-Phosphopantothenoyl)-L-cysteine + CDP + H+ + Phosphate in the cytosol. Phosphopantothenate-cysteine ligase (EC 6.3.2.5), encoded by WP_066922047.1.

Genes: WP_066920256.1, WP_066919599.1, WP_066922047.1